Organism: Sediminicurvatus halobius. Proteins placed by automatic annotation (unreviewed entries).

Sub-pathway: 2-amino-4-hydroxy-6-hydroxymethyl-7,8-dihydropteridine diphosphate from 7,8-dihydroneopterin triphosphate
Step 3 of 4: dihydroneopterin aldolase (EC 4.1.2.25); 7,8-dihydroneopterin epimerase (EC 5.1.99.8). Genes: folB (DEM34_03765, A0A2U2N758)
  7,8-dihydroneopterin = 6-hydroxymethyl-7,8-dihydropterin + glycolaldehyde [RHEA:10540]
  7,8-dihydroneopterin = 7,8-dihydromonapterin [RHEA:45328]

Sub-pathway: 7,8-dihydrofolate from 2-amino-4-hydroxy-6-hydroxymethyl-7,8-dihydropteridine diphosphate and 4-aminobenzoate
Step 2 of 2: tetrahydrofolate synthase (EC 6.3.2.17); dihydrofolate synthase (EC 6.3.2.12). Genes: DEM34_17820 (A0A2U2MWC3)
  (6S)-5,6,7,8-tetrahydrofolyl-(gamma-L-Glu)(n) + L-glutamate + ATP = (6S)-5,6,7,8-tetrahydrofolyl-(gamma-L-Glu)(n+1) + ADP + phosphate + H(+) [RHEA:10580]
  7,8-dihydropteroate + L-glutamate + ATP = 7,8-dihydrofolate + ADP + phosphate + H(+) [RHEA:23584]
  10-formyltetrahydrofolyl-(gamma-L-Glu)(n) + L-glutamate + ATP = 10-formyltetrahydrofolyl-(gamma-L-Glu)(n+1) + ADP + phosphate + H(+) [RHEA:51904]
  (6R)-5,10-methylenetetrahydrofolyl-(gamma-L-Glu)(n) + L-glutamate + ATP = (6R)-5,10-methylenetetrahydrofolyl-(gamma-L-Glu)(n+1) + ADP + phosphate + H(+) [RHEA:51912]

Sub-pathway: 5,6,7,8-tetrahydrofolate from 7,8-dihydrofolate
Step 1 of 1: dihydrofolate reductase (EC 1.5.1.3). Genes: DEM34_10325 (A0A2U2N1L9)
  (6S)-5,6,7,8-tetrahydrofolate + NADP(+) = 7,8-dihydrofolate + NADPH + H(+) [RHEA:15009]

Not placed at a step:
Other members. Genes: folK (DEM34_10625, A0A2U2N189), folK (DEM34_03760, A0A2U2N755)

Pathway: tetrahydrofolate biosynthesis (cofactor biosynthesis) in Sediminicurvatus halobius.
